Streptococcus pyogenes MGAS28191
================================

Carbohydrate-active enzymes of this genome, by CAZy family (locus or protein name [GenBank protein]).
Taxonomy ID: 1314
Lineage: cellular organisms; Bacteria; Bacillati; Bacillota; Bacilli; Lactobacillales; Streptococcaceae; Streptococcus
Glycoside Hydrolases (GH) in 24 proteins; GlycosylTransferases (GT) in 14 proteins; Polysaccharide Lyases (PL) in 2 proteins; Carbohydrate Esterases (CE) in 2 proteins; Carbohydrate-Binding Modules (CBM) in 5 proteins

GH1 (4): DZR09_08225 (LacG) [QBB38882.1]; DZR09_07125 [QBB38683.1]; DZR09_03875 [QBB38077.1]; DZR09_02790 [QBB37875.1]
GH2 (1): DZR09_02830 [QBB37883.1]
GH13 (2): DZR09_08450 [QBB38924.1]; DZR09_08950 (TreC) [QBB39014.1]
GH13+CBM20 (1): DZR09_03970 [QBB38096.1]
GH18 (1): DZR09_01865 [QBB37718.1]
GH25 (2): DZR09_04355 [QBB38168.1]; DZR09_07025 [QBB38663.1]
GH32 (1): DZR09_01855 [QBB37716.1]
GH38 (1): DZR09_02770 [QBB37871.1]
GH73 (3): DZR09_06200 [QBB38513.1]; DZR09_06195 [QBB38512.1]; DZR09_02045 [QBB37753.1]
GH77 (1): DZR09_04015 (MalQ) [QBB38105.1]
GH84 (1): DZR09_02785 [QBB37874.1]
GH88 (1): DZR09_06920 [QBB38644.1]
GH125 (1): DZR09_02775 [QBB37872.1]
GH170 (1): DZR09_03880 [QBB38078.1]
GHnc (1): DZR09_09475 [QBB39112.1]
GT2 (4): DZR09_06500 [QBB38570.1]; DZR09_07355 [QBB38727.1]; DZR09_06470 [QBB38565.1]; DZR09_06485 [QBB38568.1]
GT4 (3): DZR09_07330 [QBB38722.1]; DZR09_06505 [QBB38571.1]; DZR09_07325 [QBB38721.1]
GT28 (1): DZR09_03265 [QBB37962.1]
GT35 (1): DZR09_04020 (GlgP) [QBB38106.1]
GT51 (3): DZR09_02515 [QBB37836.1]; DZR09_08805 [QBB38988.1]; DZR09_00640 [QBB37503.1]
GT81 (1): DZR09_07220 [QBB38700.1]
GT119 (1): DZR09_06995 [QBB38658.1]
PL8 (1): DZR09_05495 [QBB38382.1]
PL12 (1): DZR09_06940 [QBB38648.1]
CE4 (1): DZR09_03645 [QBB38033.1]
CE9 (1): DZR09_02345 (NagA) [QBB37807.1]
CBM34+GH13 (1): DZR09_03965 [QBB38095.1]
CBM41+CBM41+CBM48+GH13 (1): DZR09_08440 [QBB38922.1]
CBM50 (1): DZR09_07530 [QBB38759.1]